# Tyrosine metabolism - Candidatus Nitrososphaera evergladensis
KEGG pathway nev00350
Organism: Candidatus Nitrososphaera evergladensis (Prokaryotes > Archaea > Nitrososphaerota > Nitrososphaera)
Genes are placed on KEGG's reference pathway by orthology. The organism may not use every step.
Class: Metabolism > Amino acid metabolism

## Reactions
* L-Tyrosine <=> 3-(4-Hydroxyphenyl)pyruvate. L-Tyrosine + 2-Oxoglutarate <=> 3-(4-Hydroxyphenyl)pyruvate + L-Glutamate (R00734, EC 2.6.1.1, 2.6.1.9). Catalysed by aspartate aminotransferase: NTE_01950; histidinol-phosphate aminotransferase: NTE_03527, NTE_03197.
* 3,4-Dihydroxyphenylethyleneglycol <=> 3,4-Dihydroxymandelaldehyde. 3,4-Dihydroxyphenylethyleneglycol + NAD+ <=> 3,4-Dihydroxymandelaldehyde + NADH + H+ (R04880, EC 1.1.1.1). Catalysed by alcohol dehydrogenase, propanol-preferring: NTE_03440, NTE_00762, NTE_01163, NTE_02969.
